Homologous recombination - Salinisphaera sp. LB1
KEGG pathway saln03440
Organism: Salinisphaera sp. LB1 (Prokaryotes > Bacteria > other Gammaproteobacteria > Salinisphaera)
Derived from the reference map by orthology, which does not show that the pathway is active here.
Class: Genetic Information Processing > Replication and repair

Genes
  SALB1_2871: Single-stranded-DNA-specific exonuclease RecJ [K07462; EC 3.1.-.-]
  SALB1_2371: Single-stranded DNA-binding protein [K03111]
  SALB1_1372: DNA recombination and repair protein RecF [K03629]
  SALB1_2773: DNA recombination and repair protein RecO [K03584]
  SALB1_3344: Recombination protein RecR [K06187]
  SALB1_0289: RecA protein [K03553]
  SALB1_1393: DNA polymerase I [K02335; EC 2.7.7.7]
  SALB1_2930: Holliday junction DNA helicase RuvA [K03550]
  SALB1_2931: Holliday junction DNA helicase RuvB [K03551; EC 5.6.2.4]
  SALB1_2929: Crossover junction endodeoxyribonuclease RuvC [K01159; EC 3.1.21.10]
  SALB1_0420: ATP-dependent DNA helicase RecG [K03655; EC 5.6.2.4]
  SALB1_3065: Exodeoxyribonuclease V beta chain [K03582; EC 3.1.11.5]
  SALB1_3066: Exodeoxyribonuclease V gamma chain [K03583; EC 3.1.11.5]
  SALB1_3061: Exodeoxyribonuclease V alpha chain [K03581; EC 3.1.11.5]
  SALB1_2855: DNA polymerase III alpha subunit [K02337; EC 2.7.7.7]
  SALB1_1371: DNA polymerase III beta subunit [K02338; EC 2.7.7.7]
  SALB1_3347: DNA polymerase III subunits gamma and tau [K02343; EC 2.7.7.7]
  SALB1_1938: DNA polymerase III delta subunit [K02340; EC 2.7.7.7]
  SALB1_3174: DNA polymerase III delta prime subunit [K02341; EC 2.7.7.7]
  SALB1_2438: DNA polymerase III epsilon subunit [K02342; EC 2.7.7.7]
  SALB1_1092: DNA polymerase III, epsilon subunit and related 3'-5' exonuclease [K02342; EC 2.7.7.7]
  SALB1_2710: DNA polymerase III chi subunit [K02339; EC 2.7.7.7]
  SALB1_0988: Helicase PriA essential for oriC/DnaA-independent DNA replication [K04066; EC 5.6.2.4]
